# Secondary metabolism > phenolics > flavonoid biosynthesis > chalcones > chalcone synthase activity > chalcone synthase (CHS)

Organism: Marchantia polymorpha
Source: MapMan bin assignment (PLAZA 5.0)

Genes assigned to this bin (20):
Mapoly0009s0174, Mapoly0009s0178, Mapoly0009s0179, Mapoly0009s0180, Mapoly0021s0159, Mapoly0040s0121, Mapoly0041s0118, Mapoly0044s0115, Mapoly0055s0104, Mapoly0070s0036, Mapoly0070s0060, Mapoly0070s0062, Mapoly0070s0063, Mapoly0070s0064, Mapoly0070s0067, Mapoly0070s0070, Mapoly0070s0072, Mapoly0072s0054, Mapoly0072s0061, Mapoly0072s0062

Identifier: 9.2.2.2.1.1
Parent bin: Secondary metabolism > phenolics > flavonoid biosynthesis > chalcones > chalcone synthase activity
